L-isoleucine biosynthesis in Achromobacter animicus

Class: Amino-acid biosynthesis. Proteins placed by automatic annotation (unreviewed entries).

Sub-pathway: 2-oxobutanoate from L-threonine
Step 1 of 1: threonine ammonia-lyase (EC 4.3.1.19). Genes: ilvA_2 (LMG26690_00999, A0A6S6ZB81), ilvA_1 (LMG26690_00359, A0A6S6ZPU5)
  L-threonine = 2-oxobutanoate + NH4(+) [RHEA:22108]

Sub-pathway: L-isoleucine from 2-oxobutanoate
Step 1 of 4: acetolactate synthase (EC 2.2.1.6). Genes: ilvI_1 (LMG26690_02192, A0A6S6ZR01), ilvH (LMG26690_02191, A0A6S6ZT26), ilvI_3 (LMG26690_04997, A0A6S7AHX8)
  2 pyruvate + H(+) = (2S)-2-acetolactate + CO2 [RHEA:25249]
Step 2 of 4: ketol-acid reductoisomerase (NADP(+)) (EC 1.1.1.86); ketol-acid reductoisomerase [NAD(P)(+)] (EC 1.1.1.383). Genes: ilvC (LMG26690_02190, A0A6S7AJN3)
  (2R)-2,3-dihydroxy-3-methylbutanoate + NADP(+) = (2S)-2-acetolactate + NADPH + H(+) [RHEA:22068]
  (2R,3R)-2,3-dihydroxy-3-methylpentanoate + NADP(+) = (S)-2-ethyl-2-hydroxy-3-oxobutanoate + NADPH + H(+) [RHEA:13493]
Step 3 of 4: dihydroxy-acid dehydratase (EC 4.2.1.9). Genes: ilvD_2 (LMG26690_04713, A0A6S7AFS5)
  (2R)-2,3-dihydroxy-3-methylbutanoate = 3-methyl-2-oxobutanoate + H2O [RHEA:24809]
  (2R,3R)-2,3-dihydroxy-3-methylpentanoate = (S)-3-methyl-2-oxopentanoate + H2O [RHEA:27694]
Step 3 of 4: dihydroxy-acid dehydratase (EC 4.2.1.9). Genes: ilvD_1 (LMG26690_01156, A0A6S6ZBZ9)
  (2R,3R)-2,3-dihydroxy-3-methylpentanoate = (S)-3-methyl-2-oxopentanoate + H2O [RHEA:27694]
  (2R)-2,3-dihydroxy-3-methylbutanoate = 3-methyl-2-oxobutanoate + H2O [RHEA:24809]
Step 4 of 4: branched-chain-amino-acid transaminase (EC 2.6.1.42). Genes: ilvE_1 (LMG26690_02041, A0A6S7AH93)
  L-isoleucine + 2-oxoglutarate = (S)-3-methyl-2-oxopentanoate + L-glutamate [RHEA:24801]
  L-leucine + 2-oxoglutarate = 4-methyl-2-oxopentanoate + L-glutamate [RHEA:18321]
  L-valine + 2-oxoglutarate = 3-methyl-2-oxobutanoate + L-glutamate [RHEA:24813]
Step 4 of 4: branched-chain-amino-acid transaminase (EC 2.6.1.42). Genes: ilvE_2 (LMG26690_02290, A0A6S6ZUB8)
  L-valine + 2-oxoglutarate = 3-methyl-2-oxobutanoate + L-glutamate [RHEA:24813]
  L-leucine + 2-oxoglutarate = 4-methyl-2-oxopentanoate + L-glutamate [RHEA:18321]
  L-isoleucine + 2-oxoglutarate = (S)-3-methyl-2-oxopentanoate + L-glutamate [RHEA:24801]
